Malonyl-CoA biosynthesis in Vagococcus acidifermentans

Class: Lipid metabolism. Proteins placed by automatic annotation (unreviewed entries).

Sub-pathway: malonyl-CoA from acetyl-CoA
Step 1 of 1: biotin carboxylase (EC 6.3.4.14). Genes: CBF27_05065 (A0A430AXX5)
  N(6)-biotinyl-L-lysyl-[protein] + hydrogencarbonate + ATP = N(6)-carboxybiotinyl-L-lysyl-[protein] + ADP + phosphate + H(+) [RHEA:13501]
Step 1 of 1: acetyl-CoA carboxytransferase (EC 2.1.3.15). Genes: accD (CBF27_05070, A0A430AXZ0), accA (CBF27_05075, A0A430AY01)
  N(6)-carboxybiotinyl-L-lysyl-[protein] + acetyl-CoA = N(6)-biotinyl-L-lysyl-[protein] + malonyl-CoA [RHEA:54728]
